Terpenoid backbone biosynthesis in unclassified Roseburia (metagenomic species pangenome msp_0094)
Subsystem of Gut microbiome atlas model msp_0094, a genome-scale metabolic model of unclassified Roseburia (metagenomic species pangenome msp_0094). It holds 16 reactions.
The model file names no subsystems; reactions are grouped by the subsystem or pathway that their identifiers have in BiGG, VMH, KEGG or MetaCyc, so a group may be only a fragment of its pathway.

- 2 NAD + CoA + Mevalonic acid <-> 2 NADH + 2 H+ + HMG-CoA in the cytosol. (R)-Mevalonate:NAD+ oxidoreductase (CoA-acetylating) (EC 1.1.1.88), no gene assigned.
- ATP + 5-phosphomevalonate <-> ADP + 5-diphosphomevalonate in the cytosol. ATP:(R)-5-phosphomevalonate phosphotransferase (EC 2.7.4.2), no gene assigned.
- ATP + 5-diphosphomevalonate -> ADP + Phosphate + CO2 + Isopentenyldiphosphate in the cytosol. ATP:(R)-5-diphosphomevalonate carboxy-lyase (dehydrating) (EC 4.1.1.33), no gene assigned.
- Isopentenyldiphosphate <-> DMAPP in the cytosol. Isopentenyl-diphosphate delta3-delta2-isomerase (EC 5.3.3.2), no gene assigned.
- Isopentenyldiphosphate + DMAPP -> PPi + Geranyldiphosphate in the cytosol. Dimethylallyl-diphosphate:isopentenyl-diphosphate (EC 2.5.1.1, 2.5.1.10, 2.5.1.29), no gene assigned.
- Isopentenyldiphosphate + Geranyldiphosphate -> PPi + Farnesyldiphosphate in the cytosol. Geranyl-diphosphate:isopentenyl-diphosphate geranyltrans-transferase (EC 2.5.1.1, 2.5.1.10, 2.5.1.29), no gene assigned.
- Isopentenyldiphosphate + Farnesyldiphosphate -> PPi + Geranylgeranyl diphosphate in the cytosol. trans,trans-Farnesyl-diphosphate:isopentenyl-diphosphate (EC 2.5.1.29), no gene assigned.
- 7 Isopentenyldiphosphate + Farnesyldiphosphate -> 7 PPi + all trans Decaprenyl diphosphate in the cytosol. decaprenyl synthase (EC 2.5.1.91), no gene assigned.
- 7 Isopentenyldiphosphate + trans,trans,cis-Geranylgeranyl diphosphate -> 7 PPi + Bactoprenyl diphosphate in the cytosol. di-trans,poly-cis-Decaprenyl-diphosphate:isopentenyl-diphosphate (EC 2.5.1.31), no gene assigned.
- CTP + 2-C-methyl-D-erythritol4-phosphate <-> PPi + 4--cytidine5-diphospho-2-C-methyl-D-erythritol in the cytosol. CTP: 2-C-Methyl-D-erythritol 4-phosphate cytidylyltransferase (EC 2.7.7.60), no gene assigned.
- ATP + 4--cytidine5-diphospho-2-C-methyl-D-erythritol <-> ADP + 2-phospho-4--cytidine5-diphospho-2-C-methyl-D-erythritol in the cytosol. ATP: 4-(Cytidine 5'-diphospho)-2-C-methyl-D-erythritol (EC 2.7.1.148), no gene assigned.
- CMP + 2-C-methyl-D-erythritol2-4-cyclodiphosphate -> 2-phospho-4--cytidine5-diphospho-2-C-methyl-D-erythritol in the cytosol. 2-Phospho-4-(cytidine 5'-diphospho)-2-C-methyl-D-erythritol (EC 4.6.1.12), no gene assigned.
- NADP + 2-C-methyl-D-erythritol4-phosphate <-> NADPH + H+ + 1-deoxy-D-xylulose5-phosphate in the cytosol. 1-Deoxy-D-xylulose-5-phosphate isomeroreductase (EC 1.1.1.267), no gene assigned.
- 2-C-methyl-D-erythritol2-4-cyclodiphosphate + 2 Reducedferredoxin <-> H2O + 1-Hydroxy-2-methyl-2-butenyl 4-diphosphate + 2 Oxidizedferredoxin in the cytosol. (E)-4-hydroxy-3-methylbut-2-en-1-yl-diphosphate:oxidized ferredoxinoxidoreductase (hydrating) (EC 1.17.7.1), no gene assigned.
- NADPH + H+ + 1-Hydroxy-2-methyl-2-butenyl 4-diphosphate -> H2O + NADP + Isopentenyldiphosphate in the cytosol. isopentenyl-diphosphate:NAD(P)+ oxidoreductase (EC 1.17.1.2), no gene assigned.
- NADH + H+ + 1-Hydroxy-2-methyl-2-butenyl 4-diphosphate -> H2O + NAD + DMAPP in the cytosol. 1-hydroxy-2-methyl-2-(E)-butenyl 4-diphosphate reductase (dmpp) (EC 1.17.1.2), no gene assigned.